Cell wall organisation > sporopollenin > exine wall formation
Setaria viridis, MapMan bin assignment (PLAZA 5.0)

Identifier: 21.8.3
Parent bin: Cell wall organisation > sporopollenin
Child terms with annotated genes: Cell wall organisation > sporopollenin > exine wall formation > exine patterning factor (DEX1) (1); Cell wall organisation > sporopollenin > exine wall formation > exine patterning factor (NEF1) (1); Cell wall organisation > sporopollenin > exine wall formation > primexine deposition factor (NPU) (1)

Cell wall organisation > sporopollenin > exine wall formation > exine patterning factor (DEX1) (1):
LOC117837784

Cell wall organisation > sporopollenin > exine wall formation > exine patterning factor (NEF1) (1):
LOC117833506

Cell wall organisation > sporopollenin > exine wall formation > primexine deposition factor (NPU) (1):
LOC117848708
